Organism: Thrips palmi. Proteins placed by automatic annotation (unreviewed entries).

Sub-pathway: (S)-lactate from pyruvate
Step 1 of 1: L-lactate dehydrogenase (EC 1.1.1.27). Genes: LOC117640077 (A0A6P8XYN2)
  (S)-lactate + NAD(+) = pyruvate + NADH + H(+) [RHEA:23444]

Pathway: pyruvate fermentation to lactate (fermentation) in Thrips palmi.
